AGORA2 Clostridium saccharolyticum WM1: Nucleotide salvage pathway
Organism: Clostridium saccharolyticum WM1
4 reactions and 3 genes.

- Adenine + 5-Phospho-alpha-D-ribose 1-diphosphate -> AMP + Diphosphate in the cytosol. Adenine Phosphoribosyltransferase (EC 2.4.2.7, 2.4.2.8), encoded by CLOSA_RS18175.
- Guanine + 5-Phospho-alpha-D-ribose 1-diphosphate -> GMP + Diphosphate in the cytosol. Guanine Phosphoribosyltransferase (EC 2.4.2.22, 2.4.2.7, 2.4.2.8), encoded by CLOSA_RS20400.
- Hypoxanthine + 5-Phospho-alpha-D-ribose 1-diphosphate -> IMP + Diphosphate in the cytosol. Hypoxanthine Phosphoribosyltransferase (Hypoxanthine) (EC 2.4.2.8), encoded by CLOSA_RS20400.
- 5-Phospho-alpha-D-ribose 1-diphosphate + uracil -> Diphosphate + UMP in the cytosol. uracil phosphoribosyltransferase (EC 2.4.2.9), encoded by CLOSA_RS09505 and unknown gene.